One subsystem of KBase model GCF_000477435.1, a genome-scale metabolic model of Candidatus Symbiobacter mobilis CR: 3 reactions and 3 genes.
The model file names no subsystems; reactions are grouped by the subsystem or pathway that their identifiers have in BiGG, VMH, KEGG or MetaCyc, so a group may be only a fragment of its pathway.

1. glycerone-phosphate phosphate-lyase (methylglyoxal-forming), EC 4.2.3.3
   Glycerone-phosphate → Phosphate + 2-Oxopropanal  (cytosol)
   Genes: CENROD_RS04875

2. propanoyl-CoA:phosphate propanoyltransferase, EC 2.3.1.-, 2.3.1.222, 2.3.1.8
   Phosphate + Propionyl-CoA ⇌ CoA + Propionyl phosphate  (cytosol)
   Genes: CENROD_RS04035

3. ATP:propanoate phosphotransferase, EC 2.7.2.1, 2.7.2.15
   ATP + Propionate ⇌ ADP + Propionyl phosphate  (cytosol)
   Genes: CENROD_RS04030

Genes: CENROD_RS04875, CENROD_RS04035, CENROD_RS04030

Subsystem: Propanoate metabolism